Organism: Pseudocercospora fuligena. Proteins placed by automatic annotation (unreviewed entries).

Sub-pathway: (R)-lactate from methylglyoxal
Step 1 of 2: lactoylglutathione lyase (EC 4.4.1.5). Genes: HII31_08396 (A0A8H6RDW9)
  (R)-S-lactoylglutathione = methylglyoxal + glutathione [RHEA:19069]
Step 2 of 2: hydroxyacylglutathione hydrolase (EC 3.1.2.6). Genes: HII31_08637 (A0A8H6RD19)
  an S-(2-hydroxyacyl)glutathione + H2O = a 2-hydroxy carboxylate + glutathione + H(+) [RHEA:21864]

Pathway: methylglyoxal degradation (secondary metabolite metabolism) in Pseudocercospora fuligena.
